L-threonine biosynthesis in Streptomyces antnestii

Class: Amino-acid biosynthesis. Proteins placed by automatic annotation (unreviewed entries).

Sub-pathway: L-threonine from L-aspartate
Step 1 of 5: aspartate kinase (EC 2.7.2.4). Genes: EOT10_10070 (A0A3S2Z2A3)
  L-aspartate + ATP = 4-phospho-L-aspartate + ADP [RHEA:23776]
Step 2 of 5: aspartate-semialdehyde dehydrogenase (EC 1.2.1.11). Genes: asd (EOT10_30305, A0A437PAI5), asd (EOT10_10075, A0A437PZ13)
  L-aspartate 4-semialdehyde + phosphate + NADP(+) = 4-phospho-L-aspartate + NADPH + H(+) [RHEA:24284]
Step 3 of 5: homoserine dehydrogenase (EC 1.1.1.3). Genes: EOT10_27225 (A0A3S2VT86)
  L-homoserine + NAD(+) = L-aspartate 4-semialdehyde + NADH + H(+) [RHEA:15757]
  L-homoserine + NADP(+) = L-aspartate 4-semialdehyde + NADPH + H(+) [RHEA:15761]
Step 4 of 5: homoserine kinase (EC 2.7.1.39). Genes: thrB (EOT10_27235, A0A437PDN4)
  L-homoserine + ATP = O-phospho-L-homoserine + ADP + H(+) [RHEA:13985]
Step 5 of 5: threonine synthase (EC 4.2.3.1). Genes: EOT10_27230 (A0A3S2XQH4)
  O-phospho-L-homoserine + H2O = L-threonine + phosphate [RHEA:10840]
